A KEGG organism pathway
Organism: Pseudomonas shahriarae (Prokaryotes > Bacteria > other Gammaproteobacteria > Pseudomonas)
Derived from the reference map by orthology, which does not show that the pathway is active here.

Reaction sequence 1:
1) D-Fructose 6-phosphate <=> D-Mannose 6-phosphate. D-Mannose 6-phosphate <=> D-Fructose 6-phosphate (R00772, EC 5.3.1.8). Catalysed by mannose-1-phosphate guanylyltransferase / mannose-6-phosphate isomerase: HU773_010785, HU773_022890.
2) D-Mannose 6-phosphate <=> D-Mannose 1-phosphate (R01818, EC 5.4.2.8). Catalysed by phosphomannomutase / phosphoglucomutase: HU773_000120.
3) D-Mannose 1-phosphate => GDP-mannose. GTP + D-Mannose 1-phosphate <=> Diphosphate + GDP-mannose (R00885, EC 2.7.7.13). Catalysed by mannose-1-phosphate guanylyltransferase / mannose-6-phosphate isomerase: HU773_010785, HU773_022890.

Further reactions:
D-Fructose => D-Fructose 6-phosphate. ATP + D-Fructose <=> ADP + D-Fructose 6-phosphate (R00760, EC 2.7.1.4). Catalysed by fructokinase: HU773_014415.
D-Fructose 1,6-bisphosphate => D-Fructose 6-phosphate. D-Fructose 1,6-bisphosphate + H2O <=> D-Fructose 6-phosphate + Orthophosphate (R00762, EC 3.1.3.11). Catalysed by fructose-1,6-bisphosphatase I: HU773_002470.
D-Fructose 1,6-bisphosphate <=> D-Glyceraldehyde 3-phosphate. D-Fructose 1,6-bisphosphate <=> Glycerone phosphate + D-Glyceraldehyde 3-phosphate (R01068, EC 4.1.2.13). Catalysed by fructose-bisphosphate aldolase, class II: fba (HU773_026055).
D-Glyceraldehyde 3-phosphate <=> Glycerone phosphate (R01015, EC 5.3.1.1). Catalysed by triosephosphate isomerase (TIM): tpiA (HU773_004650).
D-Fructose 1-phosphate <=> Glycerone phosphate + D-Glyceraldehyde (R02568, EC 4.1.2.13). Catalysed by fructose-bisphosphate aldolase, class II: fba.
D-Fructose 1-phosphate => D-Fructose 1,6-bisphosphate. ATP + D-Fructose 1-phosphate <=> ADP + D-Fructose 1,6-bisphosphate (R13203, EC 2.7.1.56). Catalysed by 1-phosphofructokinase: pfkB (HU773_023790).
D-Fructose => D-Fructose 1-phosphate. Protein N(pi)-phospho-L-histidine + D-Fructose <=> Protein histidine + D-Fructose 1-phosphate (R03232, EC 2.7.1.202). Catalysed by fructose PTS system EIIBC or EIIC component: HU773_023785.
GDP-mannose => GDP-D-mannuronate. GDP-mannose + H2O + 2 NAD+ <=> GDP-D-mannuronate + 2 NADH + 2 H+ (R00880, EC 1.1.1.132). Catalysed by GDP-mannose 6-dehydrogenase: HU773_022835.
GDP-D-mannuronate => (beta-D-Mannuronate)n. GDP-D-mannuronate + (beta-D-Mannuronate)n <=> (beta-D-Mannuronate)n + GDP (R08692, EC 2.4.1.33). Catalysed by mannuronan synthase: alg8 (HU773_022840); mannuronan synthase: HU773_022845.
(beta-D-Mannuronate)n <=> (Alginate)n (R08693, EC 5.1.3.37). Catalysed by mannuronan 5-epimerase: algG (HU773_022860).
(Alginate)n <=> Oligouronide with 4-deoxy-alpha-L-erythro-hex-4-enopyranuronosyl group (R03706, EC 4.2.2.3). Catalysed by poly(beta-D-mannuronate) lyase: HU773_022870.
L-Fuculose 1-phosphate => (S)-Lactaldehyde + Glycerone phosphate. L-Fuculose 1-phosphate <=> Glycerone phosphate + (S)-Lactaldehyde (R02262, EC 4.1.2.17). Catalysed by L-fuculose-phosphate aldolase: HU773_007335.
D-Allose 6-phosphate <=> D-Allulose 6-phosphate (R09030, EC 5.3.1.6). Catalysed by ribose 5-phosphate isomerase B: rpiB (HU773_015980).
Mannitol <=> D-Fructose. Mannitol + NAD+ <=> D-Fructose + NADH + H+ (R00868, EC 1.1.1.67). Catalysed by mannitol 2-dehydrogenase: HU773_014405.
D-Mannitol 1-phosphate <=> Mannitol. D-Mannitol 1-phosphate + H2O <=> Mannitol + Orthophosphate (R02167, EC 3.1.3.22). Catalysed by mannitol-1-/sugar-/sorbitol-6-phosphatase: HU773_018350.

This pathway is Fructose and mannose metabolism - Pseudomonas shahriarae.
KEGG pathway pshh00051
Class: Metabolism > Carbohydrate metabolism

Modules complete in this genome:
GDP-Man biosynthesis, Fru-6P => GDP-Man (M01000)
